Lipoprotein biosynthesis (diacylglyceryl transfer) in Aeromonas diversa CDC 2478-85

Class: Protein modification. Proteins placed by automatic annotation (unreviewed entries).

Member: phosphatidylglycerol--prolipoprotein diacylglyceryl transferase (EC 2.5.1.145). Genes: lgt (G114_00290, N9VR86)
  L-cysteinyl-[prolipoprotein] + a 1,2-diacyl-sn-glycero-3-phospho-(1'-sn-glycerol) = an S-1,2-diacyl-sn-glyceryl-L-cysteinyl-[prolipoprotein] + sn-glycerol 1-phosphate + H(+) [RHEA:56712]
